A KEGG organism pathway
Organism: Pseudomonas vesperimontis (Prokaryotes > Bacteria > other Gammaproteobacteria > Pseudomonas)
The steps and any description are KEGG's general ones. This genome's genes are matched to them by orthology.
Only part of this genome's gene assignments is listed here.

Reactions
- Acetyl-[acyl-carrier protein] + Malonyl-[acyl-carrier protein] => Acetoacetyl-[acp]. Acetyl-[acyl-carrier protein] + Malonyl-[acyl-carrier protein] <=> Acetoacetyl-[acp] + CO2 + Acyl-carrier protein (R04355, EC 2.3.1.179, 2.3.1.41). Catalysed by 3-oxoacyl-[acyl-carrier-protein] synthase I: fabB (WOB24_07925); 3-oxoacyl-[acyl-carrier-protein] synthase II: fabF (WOB24_07165).
- But-2-enoyl-[acyl-carrier protein] <=> Butyryl-[acp]. Butyryl-[acp] + NAD+ <=> But-2-enoyl-[acyl-carrier protein] + NADH + H+ (R04429, EC 1.3.1.9). Catalysed by enoyl-[acyl-carrier protein] reductase I: fabI (WOB24_08455).
- But-2-enoyl-[acyl-carrier protein] <=> Butyryl-[acp]. Butyryl-[acp] + NADP+ <=> But-2-enoyl-[acyl-carrier protein] + NADPH + H+ (R04430, EC 1.3.1.10). Catalysed by enoyl-[acyl-carrier protein] reductase I: fabI.
- Butyryl-[acp] + Malonyl-[acyl-carrier protein] => 3-Oxohexanoyl-[acp]. Butyryl-[acp] + Malonyl-[acyl-carrier protein] <=> 3-Oxohexanoyl-[acp] + CO2 + Acyl-carrier protein (R04952, EC 2.3.1.179, 2.3.1.41). Catalysed by 3-oxoacyl-[acyl-carrier-protein] synthase I: fabB; 3-oxoacyl-[acyl-carrier-protein] synthase II: fabF.
- trans-Hex-2-enoyl-[acp] <=> Hexanoyl-[acp]. Hexanoyl-[acp] + NAD+ <=> trans-Hex-2-enoyl-[acp] + NADH + H+ (R04955, EC 1.3.1.9). Catalysed by enoyl-[acyl-carrier protein] reductase I: fabI.
- trans-Hex-2-enoyl-[acp] <=> Hexanoyl-[acp]. Hexanoyl-[acp] + NADP+ <=> trans-Hex-2-enoyl-[acp] + NADPH + H+ (R04956, EC 1.3.1.10). Catalysed by enoyl-[acyl-carrier protein] reductase I: fabI.
- Hexanoyl-[acp] + Malonyl-[acyl-carrier protein] => 3-Oxooctanoyl-[acp]. Hexanoyl-[acp] + Malonyl-[acyl-carrier protein] <=> 3-Oxooctanoyl-[acp] + CO2 + Acyl-carrier protein (R04957, EC 2.3.1.179, 2.3.1.41). Catalysed by 3-oxoacyl-[acyl-carrier-protein] synthase I: fabB; 3-oxoacyl-[acyl-carrier-protein] synthase II: fabF.
- trans-Oct-2-enoyl-[acp] <=> Octanoyl-[acp]. Octanoyl-[acp] + NAD+ <=> trans-Oct-2-enoyl-[acp] + NADH + H+ (R04958, EC 1.3.1.9). Catalysed by enoyl-[acyl-carrier protein] reductase I: fabI.
- trans-Oct-2-enoyl-[acp] <=> Octanoyl-[acp]. Octanoyl-[acp] + NADP+ <=> trans-Oct-2-enoyl-[acp] + NADPH + H+ (R04959, EC 1.3.1.10). Catalysed by enoyl-[acyl-carrier protein] reductase I: fabI.
- Octanoyl-[acp] + Malonyl-[acyl-carrier protein] => 3-Oxodecanoyl-[acp]. Octanoyl-[acp] + Malonyl-[acyl-carrier protein] <=> 3-Oxodecanoyl-[acp] + CO2 + Acyl-carrier protein (R04960, EC 2.3.1.179, 2.3.1.41). Catalysed by 3-oxoacyl-[acyl-carrier-protein] synthase I: fabB; 3-oxoacyl-[acyl-carrier-protein] synthase II: fabF.
- trans-Dec-2-enoyl-[acp] <=> Decanoyl-[acp]. Decanoyl-[acp] + NAD+ <=> trans-Dec-2-enoyl-[acp] + NADH + H+ (R04961, EC 1.3.1.9). Catalysed by enoyl-[acyl-carrier protein] reductase I: fabI.
- trans-Dec-2-enoyl-[acp] <=> Decanoyl-[acp]. Decanoyl-[acp] + NADP+ <=> trans-Dec-2-enoyl-[acp] + NADPH + H+ (R04962, EC 1.3.1.10). Catalysed by enoyl-[acyl-carrier protein] reductase I: fabI.
- Decanoyl-[acp] + Malonyl-[acyl-carrier protein] => 3-Oxododecanoyl-[acp]. Decanoyl-[acp] + Malonyl-[acyl-carrier protein] <=> 3-Oxododecanoyl-[acp] + CO2 + Acyl-carrier protein (R04963, EC 2.3.1.179, 2.3.1.41). Catalysed by 3-oxoacyl-[acyl-carrier-protein] synthase I: fabB; 3-oxoacyl-[acyl-carrier-protein] synthase II: fabF.
- trans-Dodec-2-enoyl-[acp] <=> Dodecanoyl-[acyl-carrier protein]. Dodecanoyl-[acyl-carrier protein] + NAD+ <=> trans-Dodec-2-enoyl-[acp] + NADH + H+ (R04724, EC 1.3.1.9). Catalysed by enoyl-[acyl-carrier protein] reductase I: fabI.
- trans-Dodec-2-enoyl-[acp] <=> Dodecanoyl-[acyl-carrier protein]. Dodecanoyl-[acyl-carrier protein] + NADP+ <=> trans-Dodec-2-enoyl-[acp] + NADPH + H+ (R04725, EC 1.3.1.10). Catalysed by enoyl-[acyl-carrier protein] reductase I: fabI.
- Dodecanoyl-[acyl-carrier protein] + Malonyl-[acyl-carrier protein] => 3-Oxotetradecanoyl-[acp]. Dodecanoyl-[acyl-carrier protein] + Malonyl-[acyl-carrier protein] <=> 3-Oxotetradecanoyl-[acp] + CO2 + Acyl-carrier protein (R04726, EC 2.3.1.179, 2.3.1.41). Catalysed by 3-oxoacyl-[acyl-carrier-protein] synthase I: fabB; 3-oxoacyl-[acyl-carrier-protein] synthase II: fabF.
- trans-Tetradec-2-enoyl-[acp] <=> Tetradecanoyl-[acp]. Tetradecanoyl-[acp] + NAD+ <=> trans-Tetradec-2-enoyl-[acp] + NADH + H+ (R04966, EC 1.3.1.9). Catalysed by enoyl-[acyl-carrier protein] reductase I: fabI.
- trans-Tetradec-2-enoyl-[acp] <=> Tetradecanoyl-[acp]. Tetradecanoyl-[acp] + NADP+ <=> trans-Tetradec-2-enoyl-[acp] + NADPH + H+ (R04967, EC 1.3.1.10). Catalysed by enoyl-[acyl-carrier protein] reductase I: fabI.
- Tetradecanoyl-[acp] + Malonyl-[acyl-carrier protein] => 3-Oxohexadecanoyl-[acp]. Tetradecanoyl-[acp] + Malonyl-[acyl-carrier protein] <=> 3-Oxohexadecanoyl-[acp] + CO2 + Acyl-carrier protein (R04968, EC 2.3.1.179, 2.3.1.41). Catalysed by 3-oxoacyl-[acyl-carrier-protein] synthase I: fabB; 3-oxoacyl-[acyl-carrier-protein] synthase II: fabF.
- trans-Hexadec-2-enoyl-[acp] <=> Hexadecanoyl-[acp]. Hexadecanoyl-[acp] + NAD+ <=> trans-Hexadec-2-enoyl-[acp] + NADH + H+ (R04969, EC 1.3.1.9). Catalysed by enoyl-[acyl-carrier protein] reductase I: fabI.
- trans-Hexadec-2-enoyl-[acp] <=> Hexadecanoyl-[acp]. Hexadecanoyl-[acp] + NADP+ <=> trans-Hexadec-2-enoyl-[acp] + NADPH + H+ (R04970, EC 1.3.1.10). Catalysed by enoyl-[acyl-carrier protein] reductase I: fabI.
- Acetyl-CoA <=> Malonyl-CoA. ATP + Acetyl-CoA + HCO3- <=> ADP + Orthophosphate + Malonyl-CoA (R00742, EC 6.4.1.2). Catalysed by acetyl-CoA carboxylase, biotin carboxylase subunit: accC (WOB24_15355); acetyl-CoA carboxylase carboxyl transferase subunit beta: accD (WOB24_06630).
- Hexadecanoic acid => Palmitoyl-CoA. ATP + Hexadecanoic acid + CoA <=> AMP + Palmitoyl-CoA + Diphosphate (R01280, EC 6.2.1.3). Catalysed by long-chain-fatty-acid---CoA ligase: WOB24_02850, fadD1 (WOB24_12810), fadD2 (WOB24_12815).
- Acyl-[acyl-carrier protein] + Malonyl-[acyl-carrier protein] => 3-Oxoacyl-[acyl-carrier protein]. Acyl-[acyl-carrier protein] + Malonyl-[acyl-carrier protein] <=> 3-Oxoacyl-[acyl-carrier protein] + CO2 + Acyl-carrier protein (R02768, EC 2.3.1.179, 2.3.1.41). Catalysed by 3-oxoacyl-[acyl-carrier-protein] synthase I: fabB; 3-oxoacyl-[acyl-carrier-protein] synthase II: fabF.
- trans-2,3-Dehydroacyl-[acyl-carrier protein] <=> Acyl-[acyl-carrier protein]. Acyl-[acyl-carrier protein] + NAD+ <=> trans-2,3-Dehydroacyl-[acyl-carrier protein] + NADH + H+ (R01403, EC 1.3.1.9). Catalysed by enoyl-[acyl-carrier protein] reductase I: fabI.
- trans-2,3-Dehydroacyl-[acyl-carrier protein] <=> Acyl-[acyl-carrier protein]. Acyl-[acyl-carrier protein] + NADP+ <=> trans-2,3-Dehydroacyl-[acyl-carrier protein] + NADPH + H+ (R01404, EC 1.3.1.10). Catalysed by enoyl-[acyl-carrier protein] reductase I: fabI.
- Hexadecanoyl-[acp] + Malonyl-[acyl-carrier protein] => 3-Oxostearoyl-[acp]. Hexadecanoyl-[acp] + Malonyl-[acyl-carrier protein] <=> 3-Oxostearoyl-[acp] + Acyl-carrier protein + CO2 (R07762, EC 2.3.1.179, 2.3.1.41). Catalysed by 3-oxoacyl-[acyl-carrier-protein] synthase I: fabB; 3-oxoacyl-[acyl-carrier-protein] synthase II: fabF.
- (2E)-Octadecenoyl-[acp] <=> Octadecanoyl-[acyl-carrier protein]. (2E)-Octadecenoyl-[acp] + NADH + H+ <=> Octadecanoyl-[acyl-carrier protein] + NAD+ (R07765, EC 1.3.1.9). Catalysed by enoyl-[acyl-carrier protein] reductase I: fabI.
- Long-chain fatty acid => Long-chain acyl-CoA. ATP + Long-chain fatty acid + CoA <=> AMP + Diphosphate + Long-chain acyl-CoA (R00390, EC 6.2.1.3). Catalysed by long-chain-fatty-acid---CoA ligase: WOB24_02850, fadD1, fadD2.

The pathway described above: Fatty acid biosynthesis - Pseudomonas vesperimontis
KEGG pathway pvq00061
Class: Metabolism > Lipid metabolism

Modules complete in this genome
- beta-Oxidation, acyl-CoA synthesis (M00086)
